Pyridoxal phosphate biosynthesis in Frateuria aurantia DSM 6220

Genome GCF_000242255.2 (Gammaproteobacteria); 5 of 8 orthologous groups present.

- PdxB, 4-phosphoerythronate dehydrogenase (COG1052; EC 1.1.1.290): FRAAU_RS04500 (WP_014402385.1, 335 aa)
- dxs, Deoxyxylulose-5-phosphate synthase (COG1154; EC 2.2.1.7): FRAAU_RS12260 (WP_014403842.1, 631 aa)
- pdxH, Pyridoxine/pyridoxamine 5'-phosphate oxidase (COG0259; EC 1.4.3.5): FRAAU_RS14385 (WP_041270613.1, 196 aa)
- SNZ1, Pyridoxal 5'-phosphate synthase subunit PdxS (COG0214; EC 4.3.3.6): FRAAU_RS10570 (WP_014403521.1, 310 aa)
- SNZ2, Pyridoxal 5'-phosphate synthase subunit PdxT (glutamine amidotransferase) (COG0311; EC 4.3.3.6): FRAAU_RS10575 (WP_014403522.1, 187 aa)
Not found in this genome: pdxA (COG1995), pdxJ (COG0854), pdxK (COG2240)
